Protein homeostasis > protein repair
Punica granatum, MapMan bin assignment (PLAZA 5.0)

Identifier: 19.5
Parent bin: Protein homeostasis
Child terms with annotated genes: Protein homeostasis > protein repair > protein-L-isoaspartate methyltransferase (2)

Protein homeostasis > protein repair > protein-L-isoaspartate methyltransferase (2):
PGR044G1545, PGR083G0429
